Organism: Chlamydomonas reinhardtii
Source: MapMan bin assignment (MapMan 3, JGI v5.5)

Central (1):
CHLRE_08g381702v5

MapMan bin: TCA / organic transformation > other organic acid transformations > misc;secondary metabolism > N misc > betaine;amino acid metabolism > synthesis
Parent bin: TCA / organic transformation > other organic acid transformations > misc;secondary metabolism > N misc > betaine;amino acid metabolism
Child terms with annotated genes: TCA / organic transformation > other organic acid transformations > misc;secondary metabolism > N misc > betaine;amino acid metabolism > synthesis > central amino acid metabolism (1)
